Gut microbiome atlas model msp_0297: Cyanoamino acid metabolism
Organism: Anaerotruncus sp. AT3 (metagenomic species pangenome msp_0297)
6 reactions.
The model file names no subsystems; reactions are grouped by the subsystem or pathway that their identifiers have in BiGG, VMH, KEGG or MetaCyc, so a group may be only a fragment of its pathway.

- H2O + Formamide → NH3 + Formate in the cytosol. Formamide amidohydrolase (EC 3.5.1.49), no gene assigned.
- Formamide ⇌ H2O + HCN in the cytosol. Formamide hydro-lyase (EC 4.2.1.66), no gene assigned.
- NH3 + HCN + 4-Oxobutanoate ⇌ H2O + H+ + 4-Amino-4-cyanobutanoic acid in the cytosol. rxn01206, no gene assigned.
- NH3 + L-Glutamate → 2 H2O + H+ + 4-Amino-4-cyanobutanoic acid in the cytosol. gamma-Amino-gamma-cyanobutanoate aminohydrolase (EC 3.5.5.1), no gene assigned.
- H2O + (R)-Amygdalin → D-Glucose + (R)-Prunasin in the cytosol. amygdalin beta-glucosidase (EC 3.2.1.117), no gene assigned.
- H2O + (R)-Prunasin → D-Glucose + Mandelonitrile in the cytosol. (R)-Prunasin beta-D-glucohydrolase (EC 3.2.1.118), no gene assigned.